Organism: Darwinula stevensoni. Proteins placed by automatic annotation (unreviewed entries).

Sub-pathway: L-glutamate from 2-oxoglutarate and L-glutamine (NAD(+) route)
Step 1 of 1: glutamate synthase (NADH) (EC 1.4.1.14). Genes: DSTB1V02_LOCUS5576 (A0A7R8X7Y6)
  2 L-glutamate + NAD(+) = L-glutamine + 2-oxoglutarate + NADH + H(+) [RHEA:13753]

Pathway: L-glutamate biosynthesis via GLT pathway (amino-acid biosynthesis) in Darwinula stevensoni.
